Organism: Schwartzia succinivorans DSM 10502. Proteins placed by automatic annotation (unreviewed entries).

Sub-pathway: 2-hydroxy-3-oxobutyl phosphate from D-ribulose 5-phosphate
Step 1 of 1: 3,4-dihydroxy-2-butanone-4-phosphate synthase (EC 4.1.99.12); GTP cyclohydrolase II (EC 3.5.4.25). Genes: ribBA (SAMN02745190_02316, A0A1M5AH73)
  D-ribulose 5-phosphate = (2S)-2-hydroxy-3-oxobutyl phosphate + formate + H(+) [RHEA:18457]
  GTP + 4 H2O = 2,5-diamino-6-hydroxy-4-(5-phosphoribosylamino)-pyrimidine + formate + 2 phosphate + 3 H(+) [RHEA:23704]

Sub-pathway: 5-amino-6-(D-ribitylamino)uracil from GTP
Step 2 of 4: diaminohydroxyphosphoribosylaminopyrimidine deaminase (EC 3.5.4.26); 5-amino-6-(5-phosphoribosylamino)uracil reductase (EC 1.1.1.193); 2,5-diamino-6-(ribosylamino)-4(3H)-pyrimidinone 5'-phosphate reductase (EC 1.1.1.302). Genes: SAMN02745190_02314 (A0A1M5AH80)
  2,5-diamino-6-hydroxy-4-(5-phosphoribosylamino)-pyrimidine + H2O + H(+) = 5-amino-6-(5-phospho-D-ribosylamino)uracil + NH4(+) [RHEA:21868]
  5-amino-6-(5-phospho-D-ribitylamino)uracil + NADP(+) = 5-amino-6-(5-phospho-D-ribosylamino)uracil + NADPH + H(+) [RHEA:17845]
  2,5-diamino-6-(1-D-ribitylamino)pyrimidin-4(3H)-one 5'-phosphate + NADP(+) = 2,5-diamino-6-(1-D-ribosylamino)pyrimidin-4(3H)-one 5'-phosphate + NADPH + H(+) [RHEA:27278]
  2,5-diamino-6-(1-D-ribitylamino)pyrimidin-4(3H)-one 5'-phosphate + NAD(+) = 2,5-diamino-6-(1-D-ribosylamino)pyrimidin-4(3H)-one 5'-phosphate + NADH + H(+) [RHEA:27274]

Sub-pathway: riboflavin from 2-hydroxy-3-oxobutyl phosphate and 5-amino-6-(D-ribitylamino)uracil
Step 1 of 2: 6,7-dimethyl-8-ribityllumazine synthase (EC 2.5.1.78). Genes: ribH (SAMN02745190_02317, A0A1M5AH26)
  (2S)-2-hydroxy-3-oxobutyl phosphate + 5-amino-6-(D-ribitylamino)uracil = 6,7-dimethyl-8-(1-D-ribityl)lumazine + phosphate + 2 H2O + H(+) [RHEA:26152]

Pathway: riboflavin biosynthesis (cofactor biosynthesis) in Schwartzia succinivorans DSM 10502.
